One subsystem of AGORA2 Bifidobacterium thermacidophilum subsp thermacidophilum DSM 15837, a genome-scale metabolic model of Bifidobacterium thermacidophilum subsp thermacidophilum DSM 15837, version 2.01: 10 reactions and 8 genes.

reaction | equation | compartment | EC | gene rule | PMID
acyl-carrier protein synthase | apoprotein + CoA → acyl carrier protein + H+ + adenosine 3,5-bismonophosphate(4-) | cytosol | 2.7.8.7 | g.239981.CDS.349 | -
Pantothenate Kinase | ATP + (R)-Pantothenate → D-4-Phosphopantothenate + ADP + H+ | cytosol | 2.7.1.33 | g.239981.CDS.852 | -
Phosphopantothenate-Cysteine Ligase | D-4-Phosphopantothenate + ATP + L-cysteine → N-((R)-4-Phosphopantothenoyl)-L-cysteine + AMP + H+ + Diphosphate | cytosol | 6.3.2.-, 6.3.2.5 | g.239981.CDS.672 | -
Phosphopantothenoylcysteine Decarboxylase | N-((R)-4-Phosphopantothenoyl)-L-cysteine + H+ → CO2 + Pantetheine 4-phosphate | cytosol | 4.1.1.36 | g.239981.CDS.672 and g.239981.CDS.672 | -
Phosphopantetheine Adenylyltransferase (Ec 2.7.7.3) | ATP + H+ + Pantetheine 4-phosphate → Dephospho-CoA + Diphosphate | cytosol | - | g.239981.CDS.1283 | -
Dephospho Coenzyme A Kinase | ATP + Dephospho-CoA → ADP + CoA + H+ | cytosol | 2.7.1.24 | g.239981.CDS.212 | -
(R)-4-Phosphopantothenate:L-Cysteine Ligase Ec:6.3.2.5 | D-4-Phosphopantothenate + CTP + L-cysteine → N-((R)-4-Phosphopantothenoyl)-L-cysteine + CMP + H+ + Diphosphate | cytosol | 6.3.2.5 | g.239981.CDS.672 | -
2 dehydropantoate formaldehyde lyase 3 methyl 2 oxobutanoate forming | 2-Dehydropantoate ⇌ 3-methyl-2-oxobutanoate + formaldehyde | cytosol | - | g.239981.CDS.1419 | -
3-methyl-2-oxobutanoate hydroxymethyltransferase | 3-methyl-2-oxobutanoate + H2O + 5,10-Methylenetetrahydrofolate → 2-Dehydropantoate + 5,6,7,8-Tetrahydrofolate | cytosol | 2.1.2.11 | g.239981.CDS.1419 | -
2 dehydropantoate 2 reductase | 2-Dehydropantoate + H+ + NADPH ⇌ NADP+ + (R)-Pantoate | cytosol | 1.1.1.169 | g.239981.CDS.1484 or g.239981.CDS.268 or g.239981.CDS.268 | -

Subsystem: CoA synthesis